A KEGG organism pathway
Organism: Capra hircus (goat) (Eukaryotes > Animals > Mammals > Artiodactyla)
Projected from a reference pathway through KEGG orthologs, so not all of it need apply to this organism.

[Interactions and regulation (reference wiring, genes placed by orthology)]
F7 activates Coagulation factor VIIa.
C3 activates Complement C3(H2O).
The complex of Complement C3(H2O) + CFD activates Complement C3(H2O)/Complement factor Bb.
Complement C3(H2O)/Complement factor Bb activates C3.
C3 activates Complement component 3b.
SERPINC1/SERPINA5 inhibits Coagulation factor IXa.
The complex of Coagulation factor IXa + Coagulation factor VIIIa activates F10.
F10 activates Coagulation factor Xa.
The complex of VWF + F8 activates Coagulation factor VIIIa.
SERPINC1/SERPING1 inhibits Coagulation factor XIa, Coagulation factor XIIa and Plasma kallikrein.
Coagulation factor XIIa activates F11 and KLKB1.
F11 activates Coagulation factor XIa.
Coagulation factor XIa activates F9.
F9 activates Coagulation factor IXa.
KLKB1 activates Plasma kallikrein.
Plasma kallikrein activates F12, KNG1 and PLG.
F12 activates Coagulation factor XIIa.
KNG1 activates Bradykinin.
Bradykinin activates BDKRB1/BDKRB2.
PLG activates Plasmin.
Plasmin activates C3 and C5.
C3 activates C3a anaphylatoxin.
C3a anaphylatoxin activates C3AR1.
C5 activates Complement component 5b and C5a anaphylatoxin.
C5a anaphylatoxin activates C5AR1.
SERPING1 inhibits C1QA group (C1QA, C1QB, C1QC, C1R, C1S, 102188569 [C1R]) and the complex of MBL2/102175466 [MBL] + MASP1/MASP2.
C1QA group activates 102170693 [C4] group (102170693 [C4], 102172711 [C4], 102188588 [C4], 102189753 [C4]) and C2.
102170693 [C4] group activates Complement component 4b/Complement component 2a.
Complement component 4b/Complement component 2a activates C3.
C2 activates Complement component 4b/Complement component 2a.
The complex of MBL2/102175466 [MBL] + MASP1/MASP2 activates 102170693 [C4] group and C2.
CFD activates the complex of Complement C3(H2O) + CFB.
TFPI inhibits Coagulation factor VIIa and Coagulation factor Xa.
The complex of F3 + Coagulation factor VIIa activates F10.
The complex of Coagulation factor Xa + Coagulation factor Va activates F2.
F2 activates Thrombin.
Thrombin activates FGA/FGB/FGG, F13A1/F13B, F2R, F2RL2/F2RL3, CPB2, C3 and C5.
F13A1/F13B activates Coagulation factor XIIIa.
CPB2 inhibits Plasmin.
FGA/FGB/FGG activates Fibrin.
F5 activates Coagulation factor Va.
SERPINA5 inhibits APC.
APC inhibits SERPINE1 group (SERPINE1, SERPINA5, SERPINE2, 102170373 [SERPINB2], 102181552 [SERPINB2]).
APC activates F2R.
SERPINE1 group inhibits PLAT and PLAU.
PLAU activates PLG and PLAUR.
PLAT activates PLG.
The complex of Complement component 3b + CFD activates Complement component 3b/Complement factor Bb.
Complement component 3b/Complement factor Bb activates C3.
CFD activates the complex of Complement component 3b + CFB.
CFHR5/102169690 [CFHR1_2_3]/102184713 [CFHR4] inhibits CFH.
SERPINC1/SERPINA5 inhibits Coagulation factor Xa.
The complex of Thrombin + THBD + PROCR activates PROC.
PROC activates APC.
The complex of APC + PROS1 inhibits Coagulation factor Va and Coagulation factor VIIIa.
102175560 [A2M] inhibits PLAU.
SERPING1/102185401 [SERPINA1] inhibits PLAU.
The complex of C4BPA group (C4BPA, C4BPB, 102185487 [C4BPA], 102169209 [CD46], 102169786 [CD46]) + CFI activates Complement component 4b.
Complement component 4b/Complement component 2a/Complement component 3b activates C5.
Complement component 3b/Complement factor Bb activates C5.
The complex of CFI + CFH group (CFH, 102187247 [CR1], 102169209 [CD46], 102169786 [CD46]) activates Complement component 3b.
Complement component 3b activates VSIG4 and 102187247 [CR1].
SERPINC1 group (SERPINC1, SERPINA5, SERPIND1, SERPINE2) inhibits Thrombin.
102175560 [A2M] inhibits Thrombin.
102175560 [A2M] inhibits Plasmin.
SERPINF2 group (SERPINF2, SERPINE2, SERPING1, 102185401 [SERPINA1]) inhibits Plasmin.
CD59/102175833 [CD59] inhibits Complement component 5b.
The complex of CFI + 102187247 [CR1] activates Complement iC3b.
Complement iC3b activates VSIG4, 102187247 [CR1], CR2, ITGAM/ITGB2 and ITGAX/ITGB2.
Complement component 3d activates CR2.
102182127 [CLU] inhibits Complement component 5b.
VTN inhibits the complex of C6 group (C6, C7, C8A, C8B, C9, 102183974 [C8G]) + Complement component 5b.

[Genes]
CPB2 (102181135): carboxypeptidase B2 [K01300; EC 3.4.17.20]
F2 (102185018): prothrombin [K01313; EC 3.4.21.5]
F10 (102174670): coagulation factor X [K01314; EC 3.4.21.6]
PLG (102184723): plasminogen [K01315; EC 3.4.21.7]
F7 (102174404): coagulation factor VII isoform X1 [K01320; EC 3.4.21.21]
F9 (102174637): coagulation factor IX [K01321; EC 3.4.21.22]
F11 (102184496): coagulation factor XI [K01323; EC 3.4.21.27]
KLKB1 (102184030): plasma kallikrein isoform X1 [K01324; EC 3.4.21.34]
F12 (102178999): coagulation factor XII [K01328; EC 3.4.21.38]
102188569: LOW QUALITY PROTEIN: complement C1r subcomponent-like [K01330; EC 3.4.21.41]
C1R (102188835): complement C1r subcomponent [K01330; EC 3.4.21.41]
C1S (102189289): complement C1s subcomponent [K01331; EC 3.4.21.42]
C2 (102176085): complement C2 isoform X2 [K01332; EC 3.4.21.43]
CFI (102183858): complement factor I [K01333; EC 3.4.21.45]
CFD (102173560): complement factor D [K01334; EC 3.4.21.46]
CFB (102175816): complement factor B [K01335; EC 3.4.21.47]
PLAT (102187371): tissue-type plasminogen activator [K01343; EC 3.4.21.68]
PROC (102178773): vitamin K-dependent protein C isoform X1 [K01344; EC 3.4.21.69]
PLAU (102188193): urokinase-type plasminogen activator [K01348; EC 3.4.21.73]
KNG1 (102174978): kininogen-1 isoform X1 [K03898]
F8 (102185818): coagulation factor VIII [K03899]
VWF (102191119): von Willebrand factor [K03900]
F3 (102178131): coagulation factor III (tissue factor) [K03901]
F5 (102190058): coagulation factor V (labile factor) [K03902]
FGA (102184647): fibrinogen alpha chain [K03903]
FGB (102184929): fibrinogen beta chain [K03904]
FGG (102184178): fibrinogen gamma chain [K03905]
F13B (102169985): coagulation factor XIII B polypeptide [K03906]
THBD (102182609): thrombomodulin [K03907]
PROS1 (102191271): protein S [K03908]
TFPI (102185317): tissue factor pathway inhibitor [K03909]
102175560: alpha-2-macroglobulin isoform X1 [K03910]
SERPINC1 (102179120): antithrombin-III [K03911]
SERPIND1 (102176036): heparin cofactor 2 isoform X1 [K03912]
SERPINA5 (102173891): plasma serine protease inhibitor [K03913]
F2R (102187491): proteinase-activated receptor 1 isoform X1 [K03914]
BDKRB1 (108633196): B1 bradykinin receptor [K03915]
BDKRB2 (102187899): B2 bradykinin receptor [K03916]
F13A1 (102169238): coagulation factor XIII A chain [K03917; EC 2.3.2.13]
SERPINE1 (102169375): plasminogen activator inhibitor 1 [K03982]
SERPINF2 (102178565): alpha-2-antiplasmin isoform X1 [K03983]
102185401: alpha-1-antiproteinase [K03984]
PLAUR (102186624): plasminogen activator, urokinase receptor [K03985]
C1QA (102187545): complement C1q subcomponent subunit A [K03986]
C1QB (102186813): complement C1q subcomponent subunit B [K03987]
C1QC (102187279): complement C1q subcomponent subunit C [K03988]
102170693: LOW QUALITY PROTEIN: complement C4-A-like [K03989]
102172711: LOW QUALITY PROTEIN: complement C4-A-like [K03989]
102188588: LOW QUALITY PROTEIN: complement C4-A [K03989]
102189753: complement C4 isoform X1 [K03989]
C3 (100860826): LOW QUALITY PROTEIN: complement C3 [K03990]
102175466: mannose-binding protein A [K03991]
MBL2 (102181921): mannose-binding protein C [K03991]
MASP1 (102171378): mannan-binding lectin serine protease 1 isoform X1 [K03992; EC 3.4.21.-]
MASP2 (102169785): mannan-binding lectin serine protease 2 isoform X1 [K03993; EC 3.4.21.104]
C5 (102183419): complement C5 [K03994]
C6 (102179521): complement component C6 isoform X1 [K03995]
C7 (102180259): complement component C7 [K03996]
C8A (102171024): complement component C8 alpha chain [K03997]
C8B (102170749): complement component C8 beta chain [K03998]
102183974: complement component 8 subunit gamma [K03999]
C9 (102191275): LOW QUALITY PROTEIN: complement component C9 [K04000]
SERPING1 (102181884): plasma protease C1 inhibitor [K04001]
C4BPA (102179118): complement component 4 binding protein alpha [K04002]
102185487: complement component 4 binding protein alpha [K04002]
C4BPB (102178469): complement component 4 binding protein beta [K04003]
CFH (102188881): complement factor H [K04004]
CD55 (102186326): complement decay-accelerating factor isoform X1 [K04006]
102169209: membrane cofactor protein isoform X1 [K04007]
102169786: membrane cofactor protein-like [K04007]
102175833: CD59 antigen [K04008]
CD59 (102191722): CD59 glycoprotein [K04008]
C3AR1 (102179550): C3a anaphylatoxin chemotactic receptor [K04009]
C5AR1 (102178657): C5a anaphylatoxin chemotactic receptor 1 [K04010]
102187247: LOW QUALITY PROTEIN: complement receptor type 1 [K04011]
CR2 (102186615): complement receptor type 2 isoform X3 [K04012]
F2RL2 (102171427): coagulation factor II (thrombin) receptor-like 2 [K04235]
F2RL3 (106502258): coagulation factor II (thrombin) receptor-like 3 [K04236]
VTN (100861216): vitronectin [K06251]
ITGAM (102180100): integrin alpha-M isoform X1 [K06461]
ITGAX (102180910): integrin alpha-X [K06462]
ITGB2 (100861185): integrin beta-2 precursor [K06464]
PROCR (102171169): protein C receptor, endothelial (EPCR) [K06557]
SERPINE2 (100861161): glia-derived nexin [K16643]
102182127: clusterin [K17252]
102170373: plasminogen activator inhibitor 2 [K19821]
102181552: plasminogen activator inhibitor 2 [K19821]
VSIG4 (102175937): V-set and immunoglobulin domain-containing protein 4 [K19822]
102169690: complement factor H-related protein 2 [K23815]
102184713: complement factor H-related protein 4 [K23816]
CFHR5 (102170257): complement factor H-related protein 5 [K23817]
ADTRP (102176378): androgen-dependent TFPI-regulating protein [K29010]

The pathway described above: Complement and coagulation cascades - Capra hircus (goat)
KEGG pathway chx04610
Class: Organismal Systems > Immune system

The complement system is a proteolytic cascade in blood plasma and a mediator of innate immunity, a nonspecific defense mechanism against pathogens. There are three pathways of complement activation: the classical pathway, the lectin pathway, and the alternative pathway. All of these pathways generate a crucial enzymatic activity that, in turn, generates the effector molecules of complement. The main consequences of complement activation are the opsonization of pathogens, the recruitment of inflammatory and immunocompetent cells, and the direct killing of pathogens. Blood coagulation is another series of proenzyme-to-serine protease conversions, culminating the formation of thrombin, the enzyme responsible for the conversion of soluble fibrinogen to the insoluble fibrin clot. Protease-activated receptors, such as those activated by thrombin, are members of G protein-coupled receptors and function as a mediator of innate immunity. The kallikrein-kinin system is an endogenous metabolic cascade, triggering of which results in the release of vasoactive kinins (bradykinin-related peptides). Kinin peptides are implicated in many physiological and pathological processes including the regulation of blood pressure and sodium homeostasis, inflammatory processes, and the cardioprotective effects of preconditioning.
